Pathway: Penicillin and cephalosporin biosynthesis - Vagococcus penaei
KEGG pathway vpi00311
Organism: Vagococcus penaei (Prokaryotes > Bacteria > Bacilli > Vagococcus)
Derived from the reference map by orthology, which does not show that the pathway is active here.
Class: Metabolism > Biosynthesis of other secondary metabolites

[Reactions]
  Cephalosporin C => Deacetylcephalosporin C. Cephalosporin C + H2O <=> Deacetylcephalosporin C + Acetate (R03062, EC 3.1.1.41). Catalysed by cephalosporin-C deacetylase: BW732_08695.
  Penicillin => 6-Aminopenicillanate. Penicillin + H2O <=> Carboxylate + 6-Aminopenicillanate (R02170, EC 3.5.1.11). Catalysed by penicillin V amidase: BW732_00380, BW732_03940.
  Penicillin => Penicilloic acid. Penicillin + H2O <=> Penicilloic acid (R06363, EC 3.5.2.6). Catalysed by beta-lactamase class A: BW732_03190.
